Organism: Triticum turgidum
Source: MapMan bin assignment (PLAZA 5.0)

Genes assigned to this bin (2):
- TRITD2Av1G250100
- TRITD2Bv1G211790

MapMan bin: Protein translocation > nucleus > nucleocytoplasmic transport > nuclear pore complex (NPC) > linker subcomplex > scaffold nucleoporin (NUP88)
Identifier: 23.5.1.1.3.2
Parent bin: Protein translocation > nucleus > nucleocytoplasmic transport > nuclear pore complex (NPC) > linker subcomplex
